Organism: Caloramator fervidus. Proteins placed by automatic annotation (unreviewed entries).

Sub-pathway: L-histidine from 5-phospho-alpha-D-ribose 1-diphosphate
Step 7 of 9: histidinol-phosphate transaminase (EC 2.6.1.9). Genes: hisC (SAMN05660865_00575, A0A1H5T9T1)
  L-histidinol phosphate + 2-oxoglutarate = 3-(imidazol-4-yl)-2-oxopropyl phosphate + L-glutamate [RHEA:23744]
Step 8 of 9: histidinol-phosphatase (EC 3.1.3.15). Genes: SAMN05660865_01781 (A0A1H5XIV1)
  L-histidinol phosphate + H2O = L-histidinol + phosphate [RHEA:14465]

Pathway: L-histidine biosynthesis (amino-acid biosynthesis) in Caloramator fervidus.
